# Vesicle trafficking > post-Golgi trafficking > clathrin coated vesicle (CCV) machinery > clathrin triskelion structure > heavy chain

Organism: Avicennia marina
Source: MapMan bin assignment (PLAZA 5.0)

Genes assigned to this bin (3):
- MSTRG.199
- MSTRG.8344
- MSTRG.8941

Identifier: 22.3.1.1.1
Parent bin: Vesicle trafficking > post-Golgi trafficking > clathrin coated vesicle (CCV) machinery > clathrin triskelion structure
